Organism: Halalkalicoccus jeotgali B3, genome GCF_000196895.1 (Euryarchaeota); 10 of 18 orthologous groups of one pathway present.

- Pgi, Glucose-6-phosphate isomerase (COG0166; EC 5.3.1.9): HACJB3_RS04425 (WP_008414360.1, 429 aa)
- RbsK, 6-phosphofructokinase, ribokinase family (COG0524; EC 2.7.1.11): HACJB3_RS08330 (WP_008417447.1, 334 aa), HACJB3_RS09255 (WP_008417233.1, 318 aa), HACJB3_RS13900 (WP_008416320.1, 317 aa)
- Fba, Fructose bisphosphate aldolase, class II (COG0191; EC 4.1.2.13): HACJB3_RS15190 (WP_008413938.1, 334 aa)
- FbaB, Fructose bisphosphate aldolase, class IA (COG1830; EC 4.1.2.13): HACJB3_RS11095 (WP_008416741.1, 270 aa), HACJB3_RS13825 (WP_008416301.1, 264 aa)
- TpiA, Triosephosphate isomerase (COG0149; EC 5.3.1.1): HACJB3_RS07120 (WP_008415174.1, 214 aa)
- GapA, Glyceraldehyde-3-phosphate dehydrogenase (COG0057; EC 1.2.1.12): HACJB3_RS14060 (WP_008416360.1, 349 aa), HACJB3_RS14065 (WP_008416361.1, 350 aa)
- Pgk, 3-phosphoglycerate kinase (COG0126; EC 2.7.2.3): HACJB3_RS14055 (WP_008416359.1, 399 aa)
- GpmI, Phosphoglycerate mutase, BPG-independent (COG0696; EC 5.4.2.12): HACJB3_RS06385 (WP_008414966.1, 527 aa)
- Eno, Enolase (COG0148; EC 4.2.1.11): HACJB3_RS08400 (WP_013199460.1, 399 aa)
- PykF, Pyruvate kinase (COG0469; EC 2.7.1.40): HACJB3_RS12715 (WP_008415950.1, 594 aa)
Not found in this genome: Glk (COG0837), Hxk (COG5026), OxdD (COG2140), PfkA (COG0205), Pfk2 (COG4809), Fba1 (COG3588), GpmA (COG0588), ApgM (COG3635)

Pathway or system: Glycolysis.
